DTTP biosynthesis in Massilia timonae CCUG 45783

Class: Pyrimidine metabolism. Proteins placed by automatic annotation (unreviewed entries).

Member: thymidylate synthase (EC 2.1.1.45). Genes: thyA (HMPREF9710_04520, K9DAE9)
  dUMP + (6R)-5,10-methylene-5,6,7,8-tetrahydrofolate = 7,8-dihydrofolate + dTMP [RHEA:12104]
